Organism: Oricola cellulosilytica. Proteins placed by automatic annotation (unreviewed entries).

Sub-pathway: AMP from ADP
Step 1 of 1: adenylate kinase (EC 2.7.4.3). Genes: adk (E0D97_13910, A0A4R0P7R7)
  AMP + ATP = 2 ADP [RHEA:12973]

Sub-pathway: AMP from adenine
Step 1 of 1: adenine phosphoribosyltransferase (EC 2.4.2.7). Genes: apt (E0D97_07325, A0A4R0PFY9)
  AMP + diphosphate = 5-phospho-alpha-D-ribose 1-diphosphate + adenine [RHEA:16609]

Pathway: AMP biosynthesis via salvage pathway (purine metabolism) in Oricola cellulosilytica.
